One subsystem of Tepidimonas_charontis (FreilichLab/Supplementary_methanogenesis), a genome-scale metabolic model of Tepidimonas charontis: 8 reactions and 4 genes.
The model file names no subsystems; reactions are grouped by the subsystem or pathway that their identifiers have in BiGG, VMH, KEGG or MetaCyc, so a group may be only a fragment of its pathway.

1. N-Succinyl-LL-2,6-diaminoheptanedioate amidohydrolase, EC 3.5.1.18
   H2O + N-Succinyl-L-2,6-diaminopimelate ⇌ LL-2,6-Diaminopimelate + Succinate  (cytosol_0)
   Genes: fig_6666666_941700_peg_464

2. LL-2,6-Diaminoheptanedioate 2-epimerase, EC 5.1.1.7
   LL-2,6-Diaminopimelate ⇌ meso-2,6-Diaminopimelate  (cytosol_0)
   Genes: fig_6666666_941700_peg_542

3. UDP N acetylmuramoyl L alanyl D glutamate L meso 2 6 diaminoheptanedioate gamma ligase ADP forming, EC 6.3.2.13
   ATP + UDP-N-acetylmuramoyl-L-alanyl-D-glutamate + meso-2,6-Diaminopimelate → H+ + Phosphate + UDP-N-acetylmuramoyl-L-alanyl-D-gamma-glutamyl-meso-2-6-diaminopimelate + ADP  (cytosol_0)

4. UDP N acetylmuramoyl L alanyl D glutamyl meso 2 6 diaminoheptanedioate D alanyl D alanine ligaseADP forming, EC 6.3.2.10, 6.3.2.15
   ATP + UDP-N-acetylmuramoyl-L-alanyl-D-gamma-glutamyl-meso-2-6-diaminopimelate + Ala-Ala → H+ + Phosphate + UDP-N-acetylmuramoyl-L-alanyl-D-glutamyl-6-carboxy-L-lysyl-D-alanyl- D-alanine + ADP  (cytosol_0)

5. meso 2 6 diaminoheptanedioate carboxy lyase L lysine forming, EC 4.1.1.20
   H+ + meso-2,6-Diaminopimelate → CO2 + L-Lysine  (cytosol_0)
   Genes: fig_6666666_941700_peg_328

6. Succinyl CoA 2 3 4 5 tetrahydropyridine 2 6 dicarboxylate N succinyltransferase, EC 2.3.1.117
   N-Succinyl-L-2-amino-6-oxopimelate + CoA → Succinyl-CoA + H2O + tetrahydrodipicolinate  (cytosol_0)
   Genes: fig_6666666_941700_peg_462

7. 2,3,4,5-Tetrahydrodipicolinate:NADP+ oxidoreductase, EC 1.3.1.26
   H+ + Dihydrodipicolinate + NADPH → NADP + tetrahydrodipicolinate  (cytosol_0)

8. rxn03012, EC 3.5.99.-
   L-2-Amino-6-oxopimelate → H+ + H2O + tetrahydrodipicolinate  (cytosol_0)

Genes: fig_6666666_941700_peg_464, fig_6666666_941700_peg_462, fig_6666666_941700_peg_328, fig_6666666_941700_peg_542

Subsystem: Lysine biosynthesis